Organism: Saccharum spontaneum
Source: MapMan bin assignment (PLAZA 5.0)

Genes assigned to this bin (4):
Sspon.07G0008850-1A, Sspon.07G0008850-1T, Sspon.07G0008850-2B, Sspon.07G0008850-3C

MapMan bin: Protein biosynthesis > organelle machinery > plastidial ribosome > large ribosomal subunit proteome > component psRPL1
Identifier: 17.7.2.1.1
Parent bin: Protein biosynthesis > organelle machinery > plastidial ribosome > large ribosomal subunit proteome
